Chlorocyclohexane and chlorobenzene degradation in Laccaria bicolor (strain S238N-H82 / ATCC MYA-4686)
Subsystem of Path2Models BMID000000141305, a genome-scale metabolic model of Laccaria bicolor (strain S238N-H82 / ATCC MYA-4686). It holds 2 reactions and 1 gene.
The model assigns no subsystems; reactions are grouped by the KEGG pathway of their KEGG reaction, so a group may be only a fragment of its pathway. Arrows are two-way because the pipeline did not curate directions.

- H2O + 2,5-dichloro-trans-dienelactone <-> H(+) + 2,5-dichloro-4-oxohex-2-enedioate(2-) in the intracellular. 4-carboxymethylenebut-2-en-4-olide lactonohydrolase (EC 3.1.1.45), encoded by LACBIDRAFT_186973.
- H2O + cis-2-chloro-4-carboxylatomethylenebut-2-en-1,4-olide <-> H(+) + 2-chloromaleylacetate in the intracellular. R05511 (EC 3.1.1.45), encoded by LACBIDRAFT_186973.